Tetrahydrofolate interconversion in Nostoc cycadae WK-1

Class: One-carbon metabolism. Proteins placed by automatic annotation (unreviewed entries).

Member: glycine hydroxymethyltransferase (EC 2.1.2.1). Genes: glyA (NCWK1_4961, A0A2H6LPN7)
  (6R)-5,10-methylene-5,6,7,8-tetrahydrofolate + glycine + H2O = (6S)-5,6,7,8-tetrahydrofolate + L-serine [RHEA:15481]
Member: methylenetetrahydrofolate reductase (NADH) (EC 1.5.1.54); methylenetetrahydrofolate reductase [NAD(P)H] (EC 1.5.1.20). Genes: NCWK1_3920 (A0A2H6LLQ2)
  (6S)-5-methyl-5,6,7,8-tetrahydrofolate + NAD(+) = (6R)-5,10-methylene-5,6,7,8-tetrahydrofolate + NADH + H(+) [RHEA:19821]
Member: methylenetetrahydrofolate dehydrogenase (NADP(+)) (EC 1.5.1.5); methenyltetrahydrofolate cyclohydrolase (EC 3.5.4.9). Genes: folD (NCWK1_2649, A0A2H6LI42)
  (6R)-5,10-methylene-5,6,7,8-tetrahydrofolate + NADP(+) = (6R)-5,10-methenyltetrahydrofolate + NADPH [RHEA:22812]
  (6R)-5,10-methenyltetrahydrofolate + H2O = (6R)-10-formyltetrahydrofolate + H(+) [RHEA:23700]
